EMBL GEMs Halioglobus japonicus NBRC 107739: Transport, Outer Membrane
Organism: Halioglobus japonicus NBRC 107739
25 reactions and 13 genes.
The model file names no subsystems; reactions are grouped by the subsystem or pathway that their identifiers have in BiGG, VMH, KEGG or MetaCyc, so a group may be only a fragment of its pathway.

1. Ketogluconate transport via diffusion  extracellular to periplasm
   2-Dehydro-D-gluconate [extracellular space] <=> 2-Dehydro-D-gluconate [periplasm]

2. 3-methylbutanoic acid transport via diffusion (extracellular to periplasm)
   3-Methylbutanoic acid [extracellular space] <=> 3-Methylbutanoic acid [periplasm]
   Genes: WP_084200827.1

3. 4-hydroxybenzaldehyde transport via diffusion (extracellular to periplasm)
   4-Hydroxybenzaldehyde [extracellular space] <=> 4-Hydroxybenzaldehyde [periplasm]
   Genes: WP_084200827.1

4. Arsenate transporter (extracellular to periplasm)
   Arsenate [extracellular space] <=> Arsenate [periplasm]
   Genes: WP_084200827.1

5. Benzyl alcohol transport via diffusion (extraorganism to periplasm)
   Benzyl alcohol [periplasm] <=> Benzyl alcohol [extracellular space]
   Genes: WP_084200827.1

6. CHOLS LPAREN ex RPAREN
   Choline sulfate [extracellular space] <=> Choline sulfate [periplasm]
   Genes: WP_084199091.1

7. Fatty acid (dodecanoate) transport via facilitated irreversible diffusion (extracellular to periplasm)
   Dodecanoate (n-C12:0) [extracellular space] => Dodecanoate (n-C12:0) [periplasm]
   Genes: WP_084199363.1

8. Fe-enterobactin transport via ton system (extracellular)
   Fe-enterobactin [extracellular space] + H+ [periplasm] => H+ [cytosol] + Fe-enterobactin [periplasm]
   Genes: WP_066049718.1 and WP_066052919.1 and WP_084200169.1 and WP_084200281.1

9. Guanine transport via diffusion (extracellular to periplasm)
   Guanine [extracellular space] <=> Guanine [periplasm]
   Genes: WP_084200827.1

10. Hexadecanoate transport via facilitated irreversible diffusion (extracellular to periplasm)
   Hexadecanoate (n-C16:0) [extracellular space] => Hexadecanoate (n-C16:0) [periplasm]
   Genes: WP_084199363.1

11. Hexadecenoate transport via facilitated irreversible diffusion (extracellular to periplasm)
   Hexadecenoate (n-C16:1) [extracellular space] => Hexadecenoate (n-C16:1) [periplasm]
   Genes: WP_084199363.1

12. Isobutyrate transport via diffusion (extracellular to periplasm)
   Isobutyrate [extracellular space] <=> Isobutyrate [periplasm]
   Genes: WP_084200827.1

13. KDO(2)-lipid IV A transport via vector (periplasm to extracellular)
   KDO(2)-lipid IV(A) [periplasm] => KDO(2)-lipid IV(A) [extracellular space]

14. Octadecanoate transport via facilitated irreversible diffusion (extracellular to periplasm)
   Octadecanoate (n-C18:0) [extracellular space] => Octadecanoate (n-C18:0) [periplasm]
   Genes: WP_084199363.1

15. Octadecenoate (n-C18:1) transport via facilitated irreversible diffusion (extracellular to periplasm)
   Octadecenoate (n-C18:1) [extracellular space] => Octadecenoate (n-C18:1) [periplasm]
   Genes: WP_084199363.1

16. Salmochelin S4 Fe III transport via ton system extracellular
   H+ [periplasm] + Salmochelin-S4-Fe-III [extracellular space] => H+ [cytosol] + Salmochelin-S4-Fe-III [periplasm]
   Genes: (WP_066049718.1 and WP_066052919.1 and WP_084197993.1 and WP_084200169.1) or (WP_066049718.1 and WP_066052919.1 and WP_084198957.1 and WP_084200169.1) or (WP_066049718.1 and WP_066052919.1 and WP_084200169.1 and WP_084200210.1) or (WP_066049718.1 and WP_066052919.1 and WP_084200169.1 and WP_084200281.1)

17. Toluene  outer membrane porin transport
   Toluene [extracellular space] <=> Toluene [periplasm]
   Genes: WP_084200827.1

18. Tetradecanoate transport via facilitated irreversible diffusion (extracellular to periplasm)
   Tetradecanoate (n-C14:0) [extracellular space] => Tetradecanoate (n-C14:0) [periplasm]
   Genes: WP_084199363.1

19. Tetradecenoate transport via facilitated irreversible diffusion (extracellular to periplasm)
   Tetradecenoate (n-C14:1) [extracellular space] => Tetradecenoate (n-C14:1) [periplasm]
   Genes: WP_084199363.1

20. Vanillin transport via diffusion  extracellular to periplasm
   Vanillin [extracellular space] <=> Vanillin [periplasm]

21. Vanillate transport via diffusion  extracellular to periplasm
   Vanillate [extracellular space] <=> Vanillate [periplasm]

22. Novobiocin transport via diffusion (extracellular to periplasm)
   Novobiocin [extracellular space] <=> Novobiocin [periplasm]
   Genes: none (spontaneous)

23. Novobiocin transport via TolC system
   H+ [periplasm] + Novobiocin [periplasm] => H+ [cytosol] + Novobiocin [extracellular space]
   Genes: WP_084198008.1 and WP_084198492.1 and WP_084198493.1

24. Rifampin transport via diffusion (extracellular to periplasm)
   Rifampin [extracellular space] <=> Rifampin [periplasm]
   Genes: none (spontaneous)

25. Rifampin transport via TolC system
   H+ [periplasm] + Rifampin [periplasm] => H+ [cytosol] + Rifampin [extracellular space]
   Genes: WP_084198008.1 and WP_084198492.1 and WP_084198493.1

Genes: WP_084200827.1, WP_084199091.1, WP_084199363.1, WP_066049718.1, WP_066052919.1, WP_084200169.1, WP_084200281.1, WP_084198008.1, WP_084198492.1, WP_084198493.1, WP_084197993.1, WP_084198957.1, WP_084200210.1